AGORA2 Ruminococcus flavefaciens FD 1: Urea cycle
Organism: Ruminococcus flavefaciens FD 1
7 reactions and 8 genes.

1. N-acetylglutamate synthase (ACGS), EC 2.3.1.1
   Acetyl-CoA + L-glutamate → N-acetyl-L-glutamate(2-) + Coenzyme A + proton  (cytosol)
   Genes: 641112.4.2973_2.peg or 641112.4.2978_19_1.peg or 641112.4.2978_19_1.peg

2. Acetylornithine deacetylase, reversible (ACODAr), EC 3.5.1.14, 3.5.1.16
   N(2)-acetyl-L-ornithine + Water ⇌ Acetate + Ornithine  (cytosol)
   Genes: 641112.4.2981_8.peg

3. ornithine carbamoyltransferase (OCBT), EC 2.1.3.3
   Carbamoyl phosphate + Ornithine ⇌ L-citrulline + proton + hydrogenphosphate  (cytosol)
   Genes: 641112.4.2187_21.peg or 641112.4.2983_21.peg

4. Ornithine Decarboxylase (ORNDC), EC 4.1.1.17
   proton + Ornithine → Carbon dioxide + Putrescine  (cytosol)
   Genes: g.2724.peg.2156

5. Spermidine Synthase (SPMS), EC 2.5.1.16
   S-Adenosylmethioninamine + Putrescine → 5-Methylthioadenosine + proton + Spermidine  (cytosol)
   Genes: g.2724.peg.3986

6. N-acetyl-g-glutamyl-phosphate reductase (AGPR), EC 1.2.1.38
   2-acetamido-5-oxopentanoate + Nicotinamide adenine dinucleotide phosphate + hydrogenphosphate ⇌ N-acetyl-L-gamma-glutamyl phosphate(3-) + proton + Nicotinamide adenine dinucleotide phosphate - reduced  (cytosol)
   Genes: 641112.4.2980_5.peg

7. L-Glutamate 5-Semialdehyde Dehydratase (Spontaneous) (G5SADs)
   L-Glutamate 5-semialdehyde → 1-Pyrroline-5-carboxylate + Water + proton  (cytosol)